L-tryptophan biosynthesis in Agrilutibacter terrestris

Class: Amino-acid biosynthesis. Proteins placed by automatic annotation (unreviewed entries).

Sub-pathway: L-tryptophan from chorismate
Step 1 of 5: anthranilate synthase (EC 4.1.3.27). Genes: trpE (H8B22_04355, A0A7H0FZJ5)
  chorismate + L-glutamine = anthranilate + pyruvate + L-glutamate + H(+) [RHEA:21732]
Step 2 of 5: anthranilate phosphoribosyltransferase (EC 2.4.2.18). Genes: trpD (H8B22_04325, A0A7H0FZI9)
  N-(5-phospho-beta-D-ribosyl)anthranilate + diphosphate = 5-phospho-alpha-D-ribose 1-diphosphate + anthranilate [RHEA:11768]
Step 3 of 5: phosphoribosylanthranilate isomerase (EC 5.3.1.24). Genes: trpF (H8B22_12980, A0A7H0FWG1)
  N-(5-phospho-beta-D-ribosyl)anthranilate = 1-(2-carboxyphenylamino)-1-deoxy-D-ribulose 5-phosphate [RHEA:21540]
Step 4 of 5: indole-3-glycerol-phosphate synthase (EC 4.1.1.48). Genes: trpC (H8B22_04315, A0A7H0FZI7)
  1-(2-carboxyphenylamino)-1-deoxy-D-ribulose 5-phosphate + H(+) = (1S,2R)-1-C-(indol-3-yl)glycerol 3-phosphate + CO2 + H2O [RHEA:23476]
Step 5 of 5: tryptophan synthase (EC 4.2.1.20). Genes: trpB (H8B22_12990, A0A7H0FWG3), trpA (H8B22_12995, A0A7H0FWG4)
  (1S,2R)-1-C-(indol-3-yl)glycerol 3-phosphate + L-serine = D-glyceraldehyde 3-phosphate + L-tryptophan + H2O [RHEA:10532]
